ADSS2: predicted functional interactions
Reactome functional interaction network. Organism: Homo sapiens.

- ADSS2 has a predicted functional interaction (classifier score) with ADSL (0.95), ADSS1 (0.93), GART (0.95), GMPS (0.96), IMPDH2 (0.89), PDIA3 (0.91), PFAS (0.92), PRPS1 (0.88), PRPS2 (0.93).